Fatty acid biosynthesis in Bartonella clarridgeiae 73

Class: Lipid metabolism. Proteins placed by automatic annotation (unreviewed entries).

Member: enoyl-[acyl-carrier-protein] reductase (NADH) (EC 1.3.1.9). Genes: fabI (BARCL_0139, E6YG32), fabI (BARCL_0426, E6YGW9)
  a 2,3-saturated acyl-[ACP] + NAD(+) = a (2E)-enoyl-[ACP] + NADH + H(+) [RHEA:10240]
Member: beta-ketoacyl-[acyl-carrier-protein] synthase III (EC 2.3.1.180). Genes: fabH (BARCL_0819, E6YI12)
  malonyl-[ACP] + acetyl-CoA + H(+) = 3-oxobutanoyl-[ACP] + CO2 + CoA [RHEA:12080]
Member: 3-hydroxyacyl-[acyl-carrier-protein] dehydratase (EC 4.2.1.59). Genes: fabA (BARCL_0141, E6YG34)
  a (3R)-hydroxyacyl-[ACP] = a (2E)-enoyl-[ACP] + H2O [RHEA:13097]
Member: 3-oxoacyl-[acyl-carrier-protein] reductase (EC 1.1.1.100). Genes: fabG (BARCL_0550, E6YH93)
  a (3R)-hydroxyacyl-[ACP] + NADP(+) = a 3-oxoacyl-[ACP] + NADPH + H(+) [RHEA:17397]
Member: beta-ketoacyl-[acyl-carrier-protein] synthase I (EC 2.3.1.41); beta-ketoacyl-[acyl-carrier-protein] synthase II (EC 2.3.1.179). Genes: fabF (BARCL_0552, E6YH95)
  a fatty acyl-[ACP] + malonyl-[ACP] + H(+) = a 3-oxoacyl-[ACP] + holo-[ACP] + CO2 [RHEA:22836]
  (9Z)-hexadecenoyl-[ACP] + malonyl-[ACP] + H(+) = 3-oxo-(11Z)-octadecenoyl-[ACP] + holo-[ACP] + CO2 [RHEA:55040]
Other members. Genes: acpP (BARCL_0551, E6YH94), accB (BARCL_0805, E6YHZ8)
